AGORA2 Porphyromonas uenonis DSM 23387: Vitamin B6 metabolism
Organism: Porphyromonas uenonis DSM 23387
9 reactions and 6 genes.
Reactions are grouped by the subsystem they have in other AGORA2 strains.

1. Erythrose 4-phosphate dehydrogenase, EC 1.2.1.72
   D-Erythrose 4-phosphate + H2O + NAD+ ⇌ 4-Phospho-D-erythronate + 2 H+ + NADH  (cytoplasm)
   Genes: g.242244.CDS.1498

2. Erythronate 4-phosphate (4per) dehydrogenase, EC 1.1.1.290
   4-Phospho-D-erythronate + NAD+ ⇌ H+ + NADH + 2-Oxo-3-hydroxy-4-phosphobutanoate  (cytoplasm)
   Genes: g.242244.CDS.1041

3. O-Phospho-4-hydroxy-L-threonine:2-oxoglutarate aminotransferase, EC 2.6.1.52
   L-glutamate + 2-Oxo-3-hydroxy-4-phosphobutanoate ⇌ 2-Oxoglutarate + O-Phospho-4-hydroxy-L-threonine  (cytoplasm)
   Genes: g.242244.CDS.1322

4. NAD-dependent threonine 4-phosphate dehydrogenase, EC 1.1.1.262
   NAD+ + O-Phospho-4-hydroxy-L-threonine ⇌ 2-Amino-3-oxo-4-phosphonooxybutyrate + H+ + NADH  (cytoplasm)
   Genes: g.242244.CDS.1494 or g.242244.CDS.1494

5. 4-hydroxythreonine-4-phosphate dehydrogenase, EC 1.1.1.262
   2-Amino-3-oxo-4-phosphonooxybutyrate + H+ → 3-Amino-2-oxopropyl phosphate + CO2  (cytoplasm)
   Genes: g.242244.CDS.1494

6. pyridoxine 5-phosphate synthase, EC 2.6.99.2
   3-Amino-2-oxopropyl phosphate + 1-deoxy-D-xylulose 5-phosphate → 2 H2O + H+ + Pyridoxine 5-phosphate + phosphate  (cytoplasm)
   Genes: g.242244.CDS.1307

7. Pyridoxine 5-Phosphate Oxidase, EC 1.4.3.5
   O2 + Pyridoxine 5-phosphate → Hydrogen peroxide + Pyridoxal 5-phosphate  (cytoplasm)
   Genes: g.242244.CDS.1195

8. pyridoxine 5-phosphate oxidase (anaerboic, EC 1.4.3.5
   NAD+ + Pyridoxine 5-phosphate → H+ + NADH + Pyridoxal 5-phosphate  (cytoplasm)

9. Pyridoxamine 5-Phosphate Oxidase, EC 1.4.3.5
   H2O + O2 + Pyridoxamine 5-phosphate → Hydrogen peroxide + Ammonium + Pyridoxal 5-phosphate  (cytoplasm)
   Genes: g.242244.CDS.1195